A KEGG organism pathway
Organism: Janibacter limosus (Prokaryotes > Bacteria > Actinomycetota > Janibacter)
Genes are placed on KEGG's reference pathway by orthology. The organism may not use every step.
Only part of this genome's gene assignments is listed here.

Reaction sequence 1:
1) D-Fructose 6-phosphate <=> D-Mannose 6-phosphate. D-Mannose 6-phosphate <=> D-Fructose 6-phosphate (R00772, EC 5.3.1.8). Catalysed by mannose-6-phosphate isomerase: EXU32_13835.
2) D-Mannose 6-phosphate <=> D-Mannose 1-phosphate (R01818, EC 5.4.2.8). Catalysed by phosphomannomutase: EXU32_02890, EXU32_03205.
3) D-Mannose 1-phosphate => GDP-mannose. GTP + D-Mannose 1-phosphate <=> Diphosphate + GDP-mannose (R00885, EC 2.7.7.13). Catalysed by mannose-1-phosphate guanylyltransferase: EXU32_05855; mannose-1-phosphate guanylyltransferase: EXU32_02825.

Further reactions:
D-Fructose => D-Fructose 6-phosphate. ATP + D-Fructose <=> ADP + D-Fructose 6-phosphate (R00760, EC 2.7.1.4). Catalysed by fructokinase: EXU32_11835.
D-Fructose 1,6-bisphosphate => D-Fructose 6-phosphate. D-Fructose 1,6-bisphosphate + H2O <=> D-Fructose 6-phosphate + Orthophosphate (R00762, EC 3.1.3.11). Catalysed by fructose-1,6-bisphosphatase II: glpX (EXU32_11830).
D-Fructose 6-phosphate <=> D-Fructose 1,6-bisphosphate. Diphosphate + D-Fructose 6-phosphate <=> Orthophosphate + D-Fructose 1,6-bisphosphate (R00764, EC 2.7.1.90). Catalysed by diphosphate-dependent phosphofructokinase: EXU32_01200.
D-Fructose 1,6-bisphosphate <=> D-Glyceraldehyde 3-phosphate. D-Fructose 1,6-bisphosphate <=> Glycerone phosphate + D-Glyceraldehyde 3-phosphate (R01068, EC 4.1.2.13). Catalysed by fructose-bisphosphate aldolase, class II: fbaA (EXU32_14260).
D-Glyceraldehyde 3-phosphate <=> Glycerone phosphate (R01015, EC 5.3.1.1). Catalysed by triosephosphate isomerase (TIM): EXU32_06065.
D-Fructose 1-phosphate <=> Glycerone phosphate + D-Glyceraldehyde (R02568, EC 4.1.2.13). Catalysed by fructose-bisphosphate aldolase, class II: fbaA.
D-Fructose 1-phosphate => D-Fructose 1,6-bisphosphate. ATP + D-Fructose 1-phosphate <=> ADP + D-Fructose 1,6-bisphosphate (R13203, EC 2.7.1.56). Catalysed by 1-phosphofructokinase: pfkB (EXU32_02075).
D-Fructose => D-Fructose 1-phosphate. Protein N(pi)-phospho-L-histidine + D-Fructose <=> Protein histidine + D-Fructose 1-phosphate (R03232, EC 2.7.1.202). Catalysed by fructose PTS system EIIBC or EIIC component: EXU32_02080.
D-Allose 6-phosphate <=> D-Allulose 6-phosphate (R09030, EC 5.3.1.6). Catalysed by ribose 5-phosphate isomerase B: EXU32_03955.
D-Mannitol 1-phosphate <=> Mannitol. D-Mannitol 1-phosphate + H2O <=> Mannitol + Orthophosphate (R02167, EC 3.1.3.22). Catalysed by mannitol-1-/sugar-/sorbitol-6-phosphatase: EXU32_16825.

Name of this pathway: Fructose and mannose metabolism - Janibacter limosus
KEGG pathway jli00051
Class: Metabolism > Carbohydrate metabolism

Modules complete in this genome:
GDP-Man biosynthesis, Fru-6P => GDP-Man (M01000)
